Urate degradation in Balaenoptera acutorostrata

Class: Purine metabolism. Proteins placed by automatic annotation (unreviewed entries).

Sub-pathway: (S)-allantoin from urate
Step 1 of 3: factor independent urate hydroxylase (EC 1.7.3.3). Genes: LOC103009966 (A0A383ZDF9)
  urate + O2 + H2O = 5-hydroxyisourate + H2O2 [RHEA:21368]
